CLASP1: predicted functional interactions
Reactome functional interaction network. Organism: Homo sapiens.

CLASP1 has a predicted functional interaction (classifier score) with ACTR2 (0.89), ARHGEF2 (0.88), CDC14A (0.89), CLIP2 (0.94), HSPA8 (0.93), KIF11 (0.90), MACF1 (0.94), MAP4 (0.89), MAPRE3 (0.89), MARK2 (0.88), PHLDB2 (0.89), SPAG5 (0.93), TUBA1B (0.93), WEE1 (0.94).